A KEGG organism pathway
Organism: Pseudomonas marginalis (Prokaryotes > Bacteria > other Gammaproteobacteria > Pseudomonas)
Derived from the reference map by orthology, which does not show that the pathway is active here.
Only part of this genome's gene assignments is listed here.

Reaction sequence 1 (genes listed for only part of it):
1. D-Glucose 1-phosphate => ADP-glucose. Reaction R00948.
2. ADP-glucose => Amylose. ADP-glucose + Amylose <=> ADP + Amylose (R02421, EC 2.4.1.21). Catalysed by starch synthase: glgA (U0037_16825).
3. Amylose <=> Starch (R02110, EC 2.4.1.18). Catalysed by 1,4-alpha-glucan branching enzyme: glgB (U0037_13830).
4. Starch => Maltodextrin. Starch + n H2O <=> (n+1) Maltodextrin (R11261, EC 3.2.1.68). Catalysed by isoamylase: glgX (U0037_16850).
5. Maltodextrin <=> 1-alpha-D-[(1->4)-alpha-D-Glucosyl](n-1)-alpha-D-glucopyranoside. Reaction R01824.
6. 1-alpha-D-[(1->4)-alpha-D-Glucosyl](n-1)-alpha-D-glucopyranoside => alpha,alpha-Trehalose. 1-alpha-D-[(1->4)-alpha-D-Glucosyl](n-1)-alpha-D-glucopyranoside + H2O <=> alpha,alpha-Trehalose + Maltodextrin (R11256, EC 3.2.1.141). Catalysed by maltooligosyltrehalose trehalohydrolase: treZ (U0037_16830).

Reaction sequence 2:
1. Starch => D-Glucose 1-phosphate. Starch + Orthophosphate <=> Amylose + D-Glucose 1-phosphate (R02111, EC 2.4.1.1). Catalysed by glycogen phosphorylase: U0037_01765; 4-alpha-glucanotransferase: malQ (U0037_16835).
2. D-Glucose 1-phosphate <=> D-Glucose 6-phosphate (R08639, EC 5.4.2.2). Catalysed by phosphoglucomutase: pgm (U0037_15790).

Further reactions:
D-Glucose 1-phosphate => UDP-glucose. UTP + D-Glucose 1-phosphate <=> Diphosphate + UDP-glucose (R00289, EC 2.7.7.9). Catalysed by UTP--glucose-1-phosphate uridylyltransferase: galU (U0037_14940).
D-Glucose => D-Glucose 6-phosphate. ATP + D-Glucose <=> ADP + D-Glucose 6-phosphate (R00299, EC 2.7.1.2). Catalysed by glucokinase: U0037_24840.
D-Glucose 6-phosphate <=> D-Fructose 6-phosphate (R00771, EC 5.3.1.9). Catalysed by glucose-6-phosphate isomerase: pgi (U0037_26305).
alpha,alpha-Trehalose => alpha,alpha'-Trehalose 6-phosphate. alpha,alpha-Trehalose + Protein N(pi)-phospho-L-histidine <=> alpha,alpha'-Trehalose 6-phosphate + Protein histidine (R02780, EC 2.7.1.201). Catalysed by trehalose PTS system EIIBC or EIIBCA component: treP (U0037_25230).
Cellobiose => D-Glucose. Cellobiose + H2O <=> 2 D-Glucose (R00306, EC 3.2.1.21). Catalysed by beta-glucosidase: bglX (U0037_06980).
Cellobiose => 6-Phospho-beta-D-glucosyl-(1,4)-D-glucose. Protein N(pi)-phospho-L-histidine + Cellobiose <=> Protein histidine + 6-Phospho-beta-D-glucosyl-(1,4)-D-glucose (R11172, EC 2.7.1.205). Catalysed by cellobiose PTS system EIIC component: U0037_17695.
Cellodextrin => Cellobiose + D-Glucose. Cellodextrin + (n-2) H2O <=> (n-2) D-Glucose + Cellobiose (R02887, EC 3.2.1.21). Catalysed by beta-glucosidase: bglX.
Starch <=> Dextrin + Maltose (R02112, EC 3.2.1.1). Catalysed by maltose alpha-D-glucosyltransferase / alpha-amylase: treS (U0037_13825).
Maltose <=> alpha,alpha-Trehalose (R01557, EC 5.4.99.16). Catalysed by maltose alpha-D-glucosyltransferase / alpha-amylase: treS.
Maltose => D-Glucose + Amylose. Amylose + n D-Glucose <=> n Maltose (R05196, EC 2.4.1.25). Catalysed by 4-alpha-glucanotransferase: malQ.
Maltodextrin => Maltose. Maltodextrin + H2O <=> Maltose (R11262, EC 3.2.1.1). Catalysed by maltose alpha-D-glucosyltransferase / alpha-amylase: treS.
Sucrose => Levan + D-Glucose. D-Glucose + Levan <=> Sucrose + Levan (R05140, EC 2.4.1.10). Catalysed by levansucrase: U0037_11525.
UDP-glucose => Cellulose. UDP-glucose + Cellulose <=> UDP + Cellulose (R02889, EC 2.4.1.12). Catalysed by cellulose synthase (UDP-forming): bcsA (U0037_01510).
beta-D-Glucoside => D-Glucose. beta-D-Glucoside + H2O <=> D-Glucose + ROH (R03527, EC 3.2.1.21). Catalysed by beta-glucosidase: bglX.

This pathway is Starch and sucrose metabolism - Pseudomonas marginalis.
KEGG pathway pmab00500
Class: Metabolism > Carbohydrate metabolism
